Organism: Triticum dicoccoides
Source: MapMan bin assignment (PLAZA 5.0)

IMP inner mitochondrial membrane signal peptidase heterodimer (8):
- LOC119294036 (mitochondrial inner membrane protease subunit 2-like)
- TRIDC2AG000660
- TRIDC4AG055410
- TRIDC5AG044920
- TRIDC5AG059510
- TRIDC5BG048850
- TRIDC6AG002480
- TRIDC6BG003370

MPP mitochondrial signal peptidase heterodimer (12):
LOC119267211 LOC119268663 LOC119270666 LOC119291227 TRIDC1AG050770 TRIDC1BG057560 TRIDC3AG041220 TRIDC3BG017830 TRIDC3BG041900 TRIDC3BG046470 TRIDC3BG084290 TRIDC4AG007740

Preprotein processing peptidase (9):
LOC119300000, LOC119303241, LOC119307800, TRIDC1AG015650, TRIDC2BG007200, TRIDC2BG007250, TRIDC5AG030710, TRIDC6AG028260, TRIDC6BG033730

Mitochondrial intermediate peptidase (2):
TRIDC7BG055260, TRIDC7AG061950

Preprotein processing peptidase (2):
TRIDC2AG049530, LOC119364656

Peptid degrading peptidase (2):
- TRIDC6AG047130
- TRIDC6BG054890

MapMan bin: Protein modification > targeting peptide maturation > mitochondrion
Identifier: 18.11.2
Parent bin: Protein modification > targeting peptide maturation
Child terms with annotated genes: Protein modification > targeting peptide maturation > mitochondrion > IMP inner mitochondrial membrane signal peptidase heterodimer (8); Protein modification > targeting peptide maturation > mitochondrion > MPP mitochondrial signal peptidase heterodimer (12); Protein modification > targeting peptide maturation > mitochondrion > preprotein processing peptidase (ICP55) (9); Protein modification > targeting peptide maturation > mitochondrion > mitochondrial intermediate peptidase (OCT1/MIP) (2); Protein modification > targeting peptide maturation > mitochondrion > preprotein processing peptidase (ATP23) (2); Protein modification > targeting peptide maturation > mitochondrion > targeting peptid degrading peptidase (PreP) (2)
